# Glycerolipid metabolism - Candidatus Liberibacter asiaticus psy62
KEGG pathway las00561
Organism: Candidatus Liberibacter asiaticus psy62 (Prokaryotes > Bacteria > Alphaproteobacteria > Liberibacter)
The steps and any description are KEGG's general ones. This genome's genes are matched to them by orthology.
Class: Metabolism > Lipid metabolism

[Reactions]
1-Acyl-sn-glycerol 3-phosphate => Phosphatidate. Phosphatidate + CoA <=> 1-Acyl-sn-glycerol 3-phosphate + Acyl-CoA (R02241, EC 2.3.1.51). Catalysed by 1-acyl-sn-glycerol-3-phosphate acyltransferase: plsC (CLIBASIA_02335).
Acyl phosphate + sn-Glycerol 3-phosphate => 1-Acyl-sn-glycerol 3-phosphate. Acyl phosphate + sn-Glycerol 3-phosphate <=> 1-Acyl-sn-glycerol 3-phosphate + Orthophosphate (R12241, EC 2.3.1.275). Catalysed by acyl phosphate:glycerol-3-phosphate acyltransferase: CLIBASIA_00935.
Acyl-[acyl-carrier protein] => Acyl phosphate. Acyl-[acyl-carrier protein] + Orthophosphate <=> Acyl phosphate + Acyl-carrier protein (R12240, EC 2.3.1.274). Catalysed by phosphate acyltransferase: CLIBASIA_01925.
